ovarian serous cystadenocarcinoma (part 1 of 4)
Mus musculus, Rat Genome Database disease ontology annotations

An ovary serous adenocarcinoma that has material basis in glandular epithelium, in which cystic accumulations of retained secretions are formed.

Identifier: DOID:5746
Parent terms: is a ovarian cystadenocarcinoma; is a ovary serous adenocarcinoma; is a Serous Cystadenoma
Evidence codes: ISO sequence orthology

Genes annotated directly (479):
- Aars1 (alanyl-tRNA synthetase 1): ISO from ClinVar PMID:25741868
- Aars2 (alanyl-tRNA synthetase 2, mitochondrial): ISO from ClinVar PMID:25741868
- Abcb6: ISO from ClinVar PMID:25741868
- Abcc4: ISO from ClinVar PMID:25741868
- Abcd4: ISO from ClinVar PMID:25741868
- Acad9: ISO from ClinVar PMID:25741868
- Aco1: ISO from ClinVar PMID:25741868
- Aco2: ISO from ClinVar PMID:25741868
- Actg1: ISO from ClinVar PMID:24033266
- Actn4: ISO from ClinVar PMID:25741868
- Acvrl1: ISO from ClinVar PMID:25741868
- Adamts10: ISO from ClinVar PMID:25741868
- Adamts13: ISO from ClinVar PMID:25741868
- Adamts9 (ADAM metallopeptidase with thrombospondin type 1 motif 9): ISO from ClinVar PMID:28492532
- Add3 (adducin 3): ISO from ClinVar PMID:28492532
- Adk: ISO from ClinVar PMID:28492532
- Aebp1: ISO from ClinVar PMID:25741868
- Agk: ISO from ClinVar PMID:28492532
- Agrn: ISO from ClinVar PMID:25741868
- Aip: ISO from ClinVar PMID:22720333
- Ak2: ISO from ClinVar PMID:28492532
- Akap9: ISO from ClinVar PMID:23861362
- Aldh18a1: ISO from ClinVar PMID:25741868
- Aldh7a1: ISO from ClinVar PMID:25741868
- Alg1: ISO from ClinVar PMID:25741868
- Alpk3 (alpha-kinase 3): ISO from ClinVar PMID:21441111
- Alpl: ISO from ClinVar PMID:10679946
- Als2: ISO from ClinVar PMID:25741868
- Ampd2: ISO from ClinVar PMID:25741868
- Ankrd26: ISO from ClinVar PMID:25741868
- Anks3: ISO from ClinVar PMID:25741868
- Anxa11 (annexin A11): ISO from ClinVar PMID:25741868
- Ap4m1: ISO from ClinVar PMID:25741868
- Arhgef28: ISO from ClinVar PMID:25741868
- Arid1b: ISO from ClinVar PMID:18414213
- Arsa: ISO from ClinVar PMID:25741868
- Arvcf: ISO from ClinVar PMID:25741868
- Asah1: ISO from ClinVar PMID:24164096
- Atl1 (atlastin GTPase 1): ISO from ClinVar PMID:25741868
- Atp2a1: ISO from ClinVar PMID:25741868
- Atp2b4: ISO from ClinVar PMID:25741868
- Atp6v0a2: ISO from ClinVar PMID:25741868
- Atp7b: ISO from ClinVar PMID:25741868
- B4galnt1: ISO from ClinVar PMID:25741868
- B9d1: ISO from ClinVar PMID:25741868
- Bard1 (BRCA1 associated RING domain 1): ISO from ClinVar PMID:28492532
- Bbs2: ISO from ClinVar PMID:25741868
- Bbs5: ISO from ClinVar PMID:25741868
- Birc3: ISO from ClinVar | exacerbates, ISO PMID:31964418
- Brat1: ISO from ClinVar PMID:25741868
- Brd2: ISO from ClinVar PMID:28492532
- Brip1: ISO from ClinVar PMID:18414782
- C1qc: ISO from ClinVar PMID:25741868
- C2cd3: ISO from ClinVar PMID:25741868
- C3: ISO from ClinVar PMID:25741868
- C7: ISO from ClinVar PMID:17576681
- Card11: ISO from ClinVar PMID:25741868
- Card14: ISO from ClinVar PMID:24033266
- Card9: ISO from ClinVar PMID:28492532
- Cast (calpastatin): ISO from ClinVar PMID:25741868
- Ccdc50: ISO from ClinVar PMID:25741868
- Ccdc78: ISO from ClinVar PMID:28492532
- Cdc14a: ISO from ClinVar PMID:24033266
- Cdh1 (cadherin 1): ISO from ClinVar PMID:30311375
- Cdh23: ISO from ClinVar PMID:28492532
- Cdh3 (cadherin 3): ISO from ClinVar PMID:28492532
- Cdhr1 (cadherin-related family member 1): ISO from ClinVar PMID:25741868
- Cdk20: ISO from ClinVar PMID:25741868
- Cdk5rap2: ISO from ClinVar PMID:25741868
- Celsr2: ISO from ClinVar PMID:28492532
- Cep290: ISO from ClinVar PMID:25741868
- Cfap418: ISO from ClinVar PMID:28492532
- Cfd: ISO from ClinVar PMID:17576681
- Chchd10: ISO from ClinVar PMID:25741868
- Chd1l: ISO from ClinVar PMID:28492532
- Chd7: ISO from ClinVar PMID:25741868
- Chrna4: ISO from ClinVar PMID:28492532
- Cit: ISO from ClinVar PMID:25741868
- Clcn1: ISO from ClinVar PMID:17932099
- Clcn7: ISO from ClinVar PMID:28492532
- Clcnkb: ISO from ClinVar PMID:25741868
- Cldn19: ISO from ClinVar PMID:25741868
- Cntn4: ISO from ClinVar PMID:25741868
- Cntnap1: ISO from ClinVar PMID:25741868
- Cog2: ISO from ClinVar PMID:25741868
- Cog4: ISO from ClinVar PMID:28492532
- Cog6: ISO from ClinVar PMID:28492532
- Col12a1: ISO from ClinVar PMID:25741868
- Col13a1: ISO from ClinVar PMID:25741868
- Col1a1: ISO from ClinVar PMID:11317364
- Col1a2: ISO from ClinVar PMID:25741868
- Col4a1: ISO from ClinVar PMID:22522439
- Col4a2: ISO from ClinVar PMID:22209247
- Col4a4: ISO from ClinVar PMID:24033266
- Col4a5: ISO from ClinVar PMID:10094548
- Col6a1: ISO from ClinVar PMID:25741868
- Col6a2: ISO from ClinVar PMID:12840783
- Col6a3: ISO from ClinVar PMID:24033266
- Col7a1: ISO from ClinVar PMID:19814614
- Col9a2 (collagen, type IX, alpha 2): ISO from ClinVar PMID:17576681
- Copb2 (COPI coat complex subunit beta 2): ISO from ClinVar PMID:17576681
- Coq8b: ISO from ClinVar PMID:25741868
- Cox10 (heme A:farnesyltransferase cytochrome c oxidase assembly factor 10): ISO from ClinVar PMID:22592081
- Cpt1a: ISO from ClinVar PMID:17576681
- Cpt2: ISO from ClinVar PMID:10090476
- Crispld2: ISO from ClinVar PMID:25741868
- Csde1 (cold shock domain containing E1, RNA binding): ISO from ClinVar PMID:28492532
- Csf3r: ISO from ClinVar PMID:23604229
- Ctps1: ISO from ClinVar PMID:17576681
- Cubn: ISO from ClinVar PMID:22277662
- Cyp21a1: ISO from ClinVar PMID:12213891
- Dctn1 (dynactin 1): ISO from ClinVar PMID:19506225
- Ddx11: ISO from ClinVar PMID:28492532
- Depdc5 (DEP domain containing 5): ISO from ClinVar PMID:25741868
- Dhodh: ISO from ClinVar PMID:25741868
- Dicer1: ISO from ClinVar PMID:25741868
- Dld: ISO from ClinVar PMID:25741868
- Dmd: ISO from ClinVar PMID:18583217
- Dnaaf1: ISO from ClinVar PMID:16199547
- Dnah11: ISO from ClinVar PMID:25741868
- Dnajc13 (DnaJ heat shock protein family (Hsp40) member C13): ISO from ClinVar PMID:25393719
- Dnhd1 (dynein heavy chain domain 1): ISO from ClinVar PMID:16199547
- Dnmt1 (DNA methyltransferase 1): ISO from ClinVar PMID:25741868
- Dock8 (dedicator of cytokinesis 8): ISO from ClinVar PMID:24033266
- Dpyd: ISO from ClinVar PMID:10071185
- Drc4: ISO from ClinVar PMID:28492532
- Drd4 (dopamine receptor D4): ISO from ClinVar PMID:10654656
- Dscaml1: ISO from ClinVar PMID:25741868
- Dse: ISO from ClinVar PMID:25741868
- Dsg2: ISO from ClinVar PMID:24033266
- Dsp: ISO from ClinVar PMID:16199547
- Dync2h1: ISO from ClinVar PMID:25741868
- Dync2i2: ISO from ClinVar PMID:28492532
- Dysf: ISO from ClinVar PMID:25741868
- Efemp2: ISO from ClinVar PMID:25741868
- Egf: ISO from ClinVar PMID:25741868
- Egln3: ISO from ClinVar PMID:25741868
- Ehhadh (enoyl-Coenzyme A, hydratase/3-hydroxyacyl Coenzyme A dehydrogenase): ISO from ClinVar PMID:25741868
- Eif2b2: ISO from ClinVar PMID:25741868
- Elac2: ISO from ClinVar PMID:17576681
- Eogt: ISO from ClinVar PMID:25741868
- Ephb4: ISO from ClinVar PMID:25741868
- Eps8: ISO from ClinVar PMID:25741868
- Ercc2: ISO from ClinVar PMID:15982307
- Ercc4: ISO from ClinVar PMID:25741868
- Ercc6: ISO from ClinVar PMID:28492532
- Espn: ISO from ClinVar PMID:28492532
- Etfb: ISO from ClinVar PMID:28492532
- Exo1: ISO from ClinVar PMID:28492532
- Ext2 (exostosin glycosyltransferase 2): ISO from ClinVar PMID:10679937
- Ezh2: ISO from ClinVar PMID:28492532
- F12: ISO from ClinVar PMID:17576681
- F5: ISO from ClinVar PMID:28492532
- Fah: ISO from ClinVar PMID:11278491
- Fan1: ISO from ClinVar PMID:28492532
- Fanca: ISO from ClinVar PMID:15643609
- Fat1: ISO from ClinVar PMID:28492532
- Fbln5: ISO from ClinVar PMID:25741868
- Fbn2: ISO from ClinVar PMID:28492532
- Fdxr: ISO from ClinVar PMID:25741868
- Fh1: ISO from ClinVar PMID:28492532
- Flad1: ISO from ClinVar PMID:25741868
- Flnb (filamin, beta): ISO from ClinVar PMID:25741868
- Flt4: ISO from ClinVar PMID:25741868
- Fmn1: ISO from ClinVar PMID:25741868
- Fn1: ISO from ClinVar PMID:25741868
- Fras1: ISO from ClinVar PMID:25741868
- Frem1: ISO from ClinVar PMID:25736269
- Fyb1: ISO from ClinVar PMID:25741868
- Gaa: ISO from ClinVar PMID:11071489
- Galns: ISO from ClinVar PMID:28492532
- Ganab: ISO from ClinVar PMID:25741868
- Gars1: ISO from ClinVar PMID:16199547
- Gck: ISO from ClinVar PMID:27269892
- Gdi1: ISO from ClinVar PMID:25741868
- Gfm2: ISO from ClinVar PMID:28492532
- Gjb2: ISO from ClinVar PMID:16077952
- Gldc: ISO from ClinVar PMID:25741868
- Glis2: ISO from ClinVar PMID:25741868
- Glud1: ISO from ClinVar PMID:25741868
- Gpt2: ISO from ClinVar PMID:25741868
- Grhl2: ISO from ClinVar PMID:24033266
- Gria3: ISO from ClinVar PMID:25741868
- Grm1: ISO from ClinVar PMID:23376243
- Gucy2c: ISO from ClinVar PMID:25741868
- Hace1: ISO from ClinVar PMID:25741868
- Hal: ISO from ClinVar PMID:28492532
- Hars1: ISO from ClinVar PMID:24033266
- Hgf: ISO from ClinVar PMID:25741868
- Hira: ISO from ClinVar PMID:25741868
- Hk1: ISO from ClinVar PMID:25741868
- Hlcs: ISO from ClinVar PMID:10653324
- Hoga1: ISO from ClinVar PMID:17576681
- Homer2: ISO from ClinVar PMID:25741868
- Hps1: ISO from ClinVar PMID:25741868
- Hps5: ISO from ClinVar PMID:25741868
- Hsd17b4: ISO from ClinVar PMID:25741868
- Hspg2: ISO from ClinVar PMID:17576681
- Hycc1: ISO from ClinVar PMID:25741868
- Iba57: ISO from ClinVar PMID:28492532
- Ift122: ISO from ClinVar PMID:28492532
- Ift172: ISO from ClinVar PMID:25741868
- Ift74: ISO from ClinVar PMID:28492532
- Ift81: ISO from ClinVar PMID:25741868
- Ikbkb: ISO from ClinVar PMID:28492532
- Il12rb1: ISO from ClinVar PMID:28492532
- Il21r: ISO from ClinVar PMID:28492532
- Invs: ISO from ClinVar PMID:25741868
- Itga3: ISO from ClinVar PMID:25741868
- Itgb4: ISO from ClinVar PMID:25741868
- Itpr1: ISO from ClinVar PMID:28492532
- Itsn2: ISO from ClinVar PMID:28492532
- Jak3: ISO from ClinVar PMID:25741868
- Jph2: ISO from ClinVar PMID:24033266
- Kank1: ISO from ClinVar PMID:17576681
- Kcnab2 (potassium voltage-gated channel, shaker-related subfamily, beta member 2): ISO from ClinVar PMID:28492532
- Kcnd3: ISO from ClinVar PMID:11310586
- Kcnh2: ISO from ClinVar PMID:10973849
- Kcnj5: ISO from ClinVar PMID:25741868
- Kcnma1: ISO from ClinVar PMID:28492532
- Kcnt1: ISO from ClinVar PMID:25741868
- Kif1c: ISO from ClinVar PMID:25741868
- Kif26b: ISO from ClinVar PMID:25741868
- Kif7: ISO from ClinVar PMID:25741868
- Kmt2a: ISO from ClinVar PMID:28492532
- Kmt2d: ISO from ClinVar PMID:25741868
- Kmt2e: ISO from ClinVar PMID:25741868
- L1cam: ISO from ClinVar PMID:25741868
- Lacc1: ISO from ClinVar PMID:25741868
- Lama2: ISO from ClinVar PMID:17949279
- Lama5 (laminin, alpha 5): ISO from ClinVar PMID:25741868
- Lamb2: ISO from ClinVar PMID:15367484
- Lars1: ISO from ClinVar PMID:16199547
- Lbr: ISO from ClinVar PMID:25741868
- Ldb3: ISO from ClinVar PMID:25741868
- Ldlrap1: ISO from ClinVar PMID:28492532
- Lig1: ISO from ClinVar PMID:24033266
- Lman1: ISO from ClinVar PMID:25741868
- Lmf1: ISO from ClinVar PMID:25741868
- Lmna: ISO from ClinVar PMID:28492532
- Lpin2: ISO from ClinVar PMID:25741868
- Lrba: ISO from ClinVar PMID:25741868
- Lrp2: ISO from ClinVar PMID:25741868
- Lrp4: ISO from ClinVar PMID:25741868
- Lrp5: ISO from ClinVar PMID:11719191
- Lrrk1: ISO from ClinVar PMID:16199547
- Lss (lanosterol synthase): ISO from ClinVar PMID:17576681
- Ltbp2: ISO from ClinVar PMID:28492532
- Ltbp3: ISO from ClinVar PMID:25741868
- Ltbp4 (latent transforming growth factor beta binding protein 4): ISO from ClinVar PMID:28492532
- Lztr1: ISO from ClinVar PMID:16199547
- Man2b1: ISO from ClinVar PMID:16199547
- Map3k6: ISO from ClinVar PMID:25741868
- Map4: ISO from ClinVar PMID:25741868
- Mars1: ISO from ClinVar PMID:25741868
- Masp1: ISO from ClinVar PMID:28492532
- Mccc2: ISO from ClinVar PMID:25741868
- Med13l: ISO from ClinVar PMID:28492532
- Med23: ISO from ClinVar PMID:25741868
- Megf8 (multiple EGF-like-domains 8): ISO from ClinVar PMID:28492532
- Mfn2: ISO from ClinVar PMID:16043786
- Mmp19: ISO from ClinVar PMID:25741868
- Mmp9: ISO from ClinVar PMID:28492532
- Mogs: ISO from ClinVar PMID:28492532
- Morc2a: ISO from ClinVar PMID:25741868
- Mpzl2: ISO from ClinVar PMID:25741868
- Mrps34: ISO from ClinVar PMID:25741868
- Msh2: ISO from ClinVar PMID:10422993
- Mtor: ISO from ClinVar PMID:28492532
- Mtrr: ISO from ClinVar PMID:25741868
- Mutyh: ISO from ClinVar PMID:28492532
- Mvd: ISO from ClinVar PMID:25741868
- Mvk: ISO from ClinVar PMID:16835861
- Mycbp2: ISO from ClinVar PMID:25741868
- Myh11: ISO from ClinVar PMID:25741868
- Myh14: ISO from ClinVar PMID:24033266
- Myh9: ISO from ClinVar PMID:25741868
- Mylk: ISO from ClinVar PMID:28492532
- Myo6: ISO from ClinVar PMID:28492532
- Myo9b: ISO from ClinVar PMID:25741868
- Myt1: ISO from ClinVar PMID:28492532
- Naa50: ISO from ClinVar PMID:25741868
- Nalcn: ISO from ClinVar PMID:25741868
- Nbea: ISO from ClinVar PMID:25741868
- Ndrg1: ISO from ClinVar PMID:25741868
- Ndufaf5: ISO from ClinVar PMID:25741868
- Ndufs2: ISO from ClinVar PMID:17576681
- Ndufs4: ISO from ClinVar PMID:25741868
- Ndufv1: ISO from ClinVar PMID:28492532
- Ndufv3: ISO from ClinVar PMID:24033266
- Neb (nebulin): ISO from ClinVar PMID:25203624
- Nek1: ISO from ClinVar PMID:16199547
- Nf1 (neurofibromin 1): ISO from ClinVar PMID:10712197
- Nfkb2: ISO from ClinVar PMID:24033266
- Nfkbia: ISO from ClinVar PMID:17576681
- Notch1: ISO from ClinVar PMID:15472075
- Notch2: ISO from ClinVar PMID:25741868
- Notch3: ISO from ClinVar PMID:20038773
- Nprl3: ISO from ClinVar PMID:25741868
- Nsmf: ISO from ClinVar PMID:25741868
- Nsun2: ISO from ClinVar PMID:17576681
- Nt5c3 (5'-nucleotidase, cytosolic III): ISO from ClinVar PMID:25741868
- Nthl1: ISO from ClinVar PMID:25741868
- Nup93: ISO from ClinVar PMID:25741868
- Nus1: ISO from ClinVar PMID:28492532
- Ofd1: ISO from ClinVar PMID:25741868
- Ogdh: ISO from ClinVar PMID:28492532
- Optn: ISO from ClinVar PMID:17576681
- P3h1: ISO from ClinVar PMID:25741868
- Pacs1: ISO from ClinVar PMID:25741868
- Palb2: ISO from ClinVar PMID:17200668
- Pcx: ISO from ClinVar PMID:28492532
- Pdgfrb: ISO from ClinVar PMID:28492532
- Pex16: ISO from ClinVar PMID:11890679
- Pgap1: ISO from ClinVar PMID:25741868
- Pgm2: ISO from ClinVar PMID:25741868
- Phf21a: ISO from ClinVar PMID:17576681
- Phgdh (3-phosphoglycerate dehydrogenase): ISO from ClinVar PMID:25741868
- Phka2: ISO from ClinVar PMID:17689125
- Phkg2: ISO from ClinVar PMID:28492532
- Phyh: ISO from ClinVar PMID:25741868
- Piezo1: ISO from ClinVar PMID:25741868
- Pigt: ISO from ClinVar PMID:25741868
- Pik3cd: ISO from ClinVar PMID:25741868
- Pkd1: ISO from ClinVar PMID:25741868
- Pkd2: ISO from ClinVar PMID:25741868
- Pkhd1 (polycystic kidney and hepatic disease 1): ISO from ClinVar PMID:12874454
- Plcb1 (phospholipase C, beta 1): ISO from ClinVar PMID:25741868
- Plec (plectin): ISO from ClinVar PMID:28492532
- Pmm2: ISO from ClinVar PMID:17576681
- Pms1: ISO from ClinVar PMID:28492532
- Pnkp: ISO from ClinVar PMID:20118933
- Pnpla2: ISO from ClinVar PMID:25741868
- Pnpt1: ISO from ClinVar PMID:25741868
- Pole: ISO from ClinVar PMID:16199547
- Polg: ISO from ClinVar PMID:25741868
- Polr3a: ISO from ClinVar PMID:25741868
- Pomt1 (protein-O-mannosyltransferase 1): ISO from ClinVar PMID:18414213
- Por: ISO from ClinVar PMID:28492532
- Pot1a: ISO from ClinVar PMID:25741868
- Ppp2r3a: ISO from ClinVar PMID:25741868
- Prepl: ISO from ClinVar PMID:16199547
- Prkra: ISO from ClinVar PMID:25741868
- Psap: ISO from ClinVar PMID:25741868
- Pstpip1: ISO from ClinVar PMID:28492532
- Ptpn13: ISO from ClinVar PMID:25741868
- Ptprq (protein tyrosine phosphatase receptor type Q): ISO from ClinVar PMID:25741868
- Ptprs (protein tyrosine phosphatase receptor type S): ISO from ClinVar PMID:25741868
- Ptprt: ISO from ClinVar PMID:25741868
- Pts (6-pyruvoyl-tetrahydropterin synthase): ISO from ClinVar PMID:28492532
- Qars1: ISO from ClinVar PMID:28492532
- Rab3gap1: ISO from ClinVar PMID:25741868
- Rad21: ISO from ClinVar PMID:28492532
- Ranbp2 (RAN binding protein 2): ISO from ClinVar PMID:28492532
- Rb1: ISO from ClinVar PMID:25741868
- Rbfox1 (RNA binding protein, fox-1 homolog (C. elegans) 1): ISO from ClinVar PMID:25741868
- Rev3l: ISO from ClinVar PMID:28492532
- Rnaseh1: ISO from ClinVar PMID:25741868
- Rnaseh2b: ISO from ClinVar PMID:25741868
- Rnaseh2c: ISO from ClinVar PMID:25500883
- Rnf213: ISO from ClinVar PMID:25741868
- Ros1: ISO from ClinVar PMID:26539891
- Rpa1: ISO from ClinVar PMID:25741868
- Rpgrip1: ISO from ClinVar PMID:33737949
- Rpgrip1l: ISO from ClinVar PMID:18414213
- Rps26: ISO from ClinVar PMID:20116044
- Rras: ISO from ClinVar PMID:28492532
- Rrm2b: ISO from ClinVar PMID:19138848
- Rsph1: ISO from ClinVar PMID:16199547
- Rsph4a: ISO from ClinVar PMID:25741868
- Runx1: ISO from ClinVar PMID:25741868
- Ryr2 (ryanodine receptor 2, cardiac): ISO from ClinVar PMID:24033266
- Sacs: ISO from ClinVar PMID:19779133
- Sall1: ISO from ClinVar PMID:25741868
- Samd11: ISO from ClinVar PMID:25741868
- Sbds: ISO from ClinVar PMID:12496757
- Scarb1: ISO from ClinVar PMID:25741868
- Scn1a: ISO from ClinVar PMID:25741868
- Sdha: ISO from ClinVar PMID:25741868
- Sdhaf2 (succinate dehydrogenase complex assembly factor 2): ISO from ClinVar PMID:28492532
- Sema3c: ISO from ClinVar PMID:25741868
- Septin9: ISO from ClinVar PMID:25741868
- Serac1: ISO from ClinVar PMID:25741868
- Serpinh1: ISO from ClinVar PMID:25741868
- Serpini1: ISO from ClinVar PMID:25741868
- Setd2: ISO from ClinVar PMID:25741868
- Sgcd: ISO from ClinVar PMID:25741868
- Sgsh: ISO from ClinVar PMID:25741868
- Shank3: ISO from ClinVar PMID:25741868
- Sil1: ISO from ClinVar PMID:25741868
- Slc17a5: ISO from ClinVar PMID:25741868
- Slc22a5: ISO from ClinVar PMID:18673259
- Slc25a20: ISO from ClinVar PMID:28492532
- Slc25a46: ISO from ClinVar PMID:25741868
- Slc36a2: ISO from ClinVar PMID:28492532
- Slc6a8: ISO from ClinVar PMID:15154114
- Slco1b2: ISO from ClinVar PMID:25741868
- Smoc2: ISO from ClinVar PMID:28492532
- Snx10: ISO from ClinVar PMID:25741868
- Son: ISO from ClinVar PMID:28492532
- Sord: ISO from ClinVar PMID:25741868
- Sos1: ISO from ClinVar PMID:10675333
- Sp110: ISO from ClinVar PMID:25741868
- Spag1: ISO from ClinVar PMID:25741868
- Sparc: ISO from ClinVar PMID:25741868
- Spast: ISO from ClinVar PMID:25741868
- Spg11: ISO from ClinVar PMID:19466474
- Sptan1: ISO from ClinVar PMID:25741868
- Stac3: ISO from ClinVar PMID:25741868
- Stambp: ISO from ClinVar PMID:23542699
- Stil (Scl/Tal1 interrupting locus): ISO from ClinVar PMID:25741868
- Stim1: ISO from ClinVar PMID:25741868
- Sufu: ISO from ClinVar PMID:16199547
- Suox: ISO from ClinVar PMID:25741868
- Surf1: ISO from ClinVar PMID:10443880
- Syne1: ISO from ClinVar PMID:25401298
- Synj1: ISO from ClinVar PMID:25741868
- Synpo: ISO from ClinVar PMID:28492532
- Szt2: ISO from ClinVar PMID:25741868
- Taf1: ISO from ClinVar PMID:25741868
- Taf13: ISO from ClinVar PMID:25741868
- Taldo1: ISO from ClinVar PMID:25741868
- Tapt1: ISO from ClinVar PMID:25741868
- Tbc1d8b: ISO from ClinVar PMID:25741868
- Tbck: ISO from ClinVar PMID:16199547
- Tctn1: ISO from ClinVar PMID:25741868
- Tfg: ISO from ClinVar PMID:25741868
- Tg (thyroglobulin): ISO from ClinVar PMID:28492532
- Tgfb3: ISO from ClinVar PMID:25741868
- Tgfbr1 (transforming growth factor, beta receptor I): ISO from ClinVar PMID:25741868
- Thada: ISO from ClinVar PMID:25741868
- Timm50: ISO from ClinVar PMID:17576681
- Tlr3: ISO from ClinVar PMID:25741868
- Tlr7: ISO from ClinVar PMID:25741868
- Tmem237: ISO from ClinVar PMID:25741868
- Tmem67: ISO from ClinVar PMID:17160906
- Tnni3: ISO from ClinVar PMID:25741868
- Tnnt1: ISO from ClinVar PMID:25741868
- Tns2: ISO from ClinVar PMID:28492532
- Tnxb: ISO from ClinVar PMID:23620400
- Tpi1 (triosephosphate isomerase 1): ISO from ClinVar PMID:25741868
- Trappc11: ISO from ClinVar PMID:25741868
- Trappc9: ISO from ClinVar PMID:25741868
- Trim28: ISO from ClinVar PMID:28492532
- Trmu: ISO from ClinVar PMID:25741868
- Trnt1: ISO from ClinVar PMID:25741868
- Trp53: ISO from ClinVar PMID:10980596
- Trp53bp2: ISO from ClinVar PMID:28492532
- Trpv4 (transient receptor potential cation channel, subfamily V, member 4): ISO from ClinVar PMID:25741868
- Tsc2: ISO from ClinVar PMID:21309039
- Ttn: ISO from ClinVar PMID:23861362
- Tubgcp6: ISO from ClinVar PMID:28492532
- Tusc3: ISO from ClinVar PMID:28492532
- Twnk: ISO from ClinVar PMID:25741868
- Txnrd2: ISO from ClinVar PMID:16199547
- Uba1: ISO from ClinVar PMID:25741868
- Ubr4: ISO from ClinVar PMID:25741868
- Uros: ISO from ClinVar PMID:25741868
- Usp18: ISO from ClinVar PMID:25741868
- Utp4: ISO from ClinVar PMID:28492532
- Vhl: ISO from ClinVar PMID:17024664
- Vldlr: ISO from ClinVar PMID:25741868
- Vps13b: ISO from ClinVar PMID:19006247
- Vps13c: ISO from ClinVar PMID:25741868
- Vps33a: ISO from ClinVar PMID:25741868
- Vps45: ISO from ClinVar PMID:25741868
- Vwf: ISO from ClinVar PMID:17190853
- Washc5 (WASH complex subunit 5): ISO from ClinVar PMID:25741868
- Wdr36: ISO from ClinVar PMID:28492532
- Wfs1: ISO from ClinVar PMID:12955714
- Whrn: ISO from ClinVar PMID:24033266
- Wnk4: ISO from ClinVar PMID:25741868
- Wnt10a: ISO from ClinVar PMID:25741868
- Xpc: ISO from ClinVar PMID:18414213
- Zap70: ISO from ClinVar PMID:25741868
- Zc3h4 (zinc finger CCCH-type containing 4): ISO from ClinVar PMID:25741868
- Zfp469: ISO from ClinVar PMID:25741868
- Zfyve26: ISO from ClinVar PMID:25741868
- Zfyve27: ISO from ClinVar PMID:16826525

Genes annotated directly: ISO from ClinVar (10562):
Trpm4, Adgrf3, Nudt14, Acvr2b, Narf, Ccnt1, Capsl, Ppp2r5e, Fgd1, Micu3, Rpl12, Cd68, Vxn, Ddah2, Hc, Kat8, Hs3st2, Dynlt2b, Wwtr1, Cthrc1, Plgrkt, Casp12, Dis3l, Cmbl, Srpk3,
Zcchc24, Mamld1, Dennd2a, Pde6c, Polr3e, Ik, Ehmt2, Wdr75, Ccdc186, Casz1, Cacnb2, Nagk, Ckap2l, Cspg5, Xrra1, Lgsn, Bltp1, Hnmt, Slc17a9, Orai1, Fam186a, Otulin, Bin2, Bag2, Slc38a9,
Clvs1, Mug5, Snrnp70, Ube2v2, Rusc1, Rlf, Cpne5, Tvp23a, Clptm1l, Ipo5, Cmas, Map2k7, B9d2, Kirrel2, Pin1, Anxa7, Erap1, Commd7, Mta2, Caprin2, Scnn1a, Slc1a1, Zwilch, Lipa, Itih5,
Sema4a, Brd7, Zc3h3, Sap30l, Nr4a1, Mrpl28, Nrg4, Parm1, Adgrf1, Zfp28, Klhl21, Il18r1, Ints6, Zfp264, Mt3, Cd36, Slfn3, Aqp9, Rftn2, Bltp3a, AI661453, Bap1, Fxyd3, Cacna1e, Arhgap24,
Zhx2, Stag1, Atg4a, Cep135, Lgals3bp, Ap2s1, Dsel, Tsc22d2, Saxo6, Zfp575, Qsox1, Mdc1, Arfgef2, Tle3, Tmc1, Disp3, Ajuba, Mmp14, Fgf11, Entrep2, Hsd17b6, Lrrtm4, Hmcn1, Nab2, Slc27a4,
Acp6, Ppp1r9a, Slc1a6, Rpl18, Mcm3ap, Aga, Dcaf10, Cpeb3, Pprc1, Hs2st1, Dcc, Exoc1, Focad, Larp1b, Ube2d2a, Ephb1, Pex14, Tc2n, Gar1, Tkfc, Rab27b, Slc50a1, Pfdn5, 6030458C11Rik, Pou2f3,
Dnajc4, Ap2b1, Polrmt, Fsaf1, Chuk, Copg2, St3gal1, Gorasp1, Gtse1, Atg13, Zfp268, Gmnn, Slc39a6, Bank1, Malsu1, Spag5, Zfp189, Art5, Pum3, Syngr1, Kpnb1, Plcd1, Erich6, Akr1b7, Dennd4c,
Lrrc57, Atpsckmt, Tbc1d19, Fndc1, Gabrr2, Samhd1, Spns1, Top6bl, Pdcd11, Zfp185, St14, Pnmt, Lasp1, Lyrm7, Sstr1, Ppfia4, Tmem71, Gpr3, Kif3a, Tjp1, Tspyl2, Grsf1, Xiap, Avl9, Ubb,
Clk3, Vamp2, Map1s, Rapsn, Arap1, Xpo5, Lad1, St18, Eif3k, Pla2g7, Usp16, Fbxl3, Orai2, Dhx38, Bcl2l14, Galk2, Cfap58, Yipf2, Arl6ip4, Orc1, Cadm1, Slc35d1, Gnai2, Haghl, Epha6,
Wfdc2, Slc39a4, Spatc1l, Akr1c18, Rad17, Abat, Scml4, Mtfr1l, Gng7, Zdhhc24, Rassf2, Ccl25, Pkn3, Adpgk, Hmgn1, Fap, Fbxo31, Acsl4, Mme, Zfp174, Mrpl39, Clec7a, Tgfbr3, Cpvl, Acsl6,
Tmem101, Stox2, Rnf20, Spring1, Entpd8, Trerf1, Frmd4b, Ybx2, Ddx31, Lamp3, Psmb7, Phax, Stk32c, Lgr5, Gchfr, Csgalnact2, Hspbp1, Mctp2, Dpp4, Pgap2, Mrpl21, Prune1, Nol9, Knl1, F8,
Cbx1, Utrn, Armcx1, Sccpdh, Dennd2b, Mest, Megf6, Sin3a, Ankrd11, Srsf7, Slc2a10, Mrpl23, Tollip, Slamf7, Slco3a1, Lncppara, Nabp2, Mgarp, Khdc4, Trpv3, Prkar1b, Igfbp7, Tcea3, Ampd3, Zfp14,
Rps6ka1, Icam1, Kcnip1, Fip1l1, Ilf2, Fancm, Nwd1, Nodal, Alg11, Ccdc93, Gnai3, Ndufa1, Diaph3, Rigi, Adnp, Chd9, Cmss1, Zfp90, Mtnap1, Ubqln1, Siglecf, Apba3, Fbxw7, Pabir2, Upf2,
Il1rl2, Ndufaf2, Lrr1, Dusp11, Dus3l, Phf5a, D8Ertd738e, Elk1, Atosb, Sac3d1, Castor1, Nlgn2, Bmpr1b, Emc4, Srebf1, Bcl6, Cbs, Kctd9, Slc35a2, Rhbdd2, Xpo7, Pi4kb, Dpysl4, Ikbke, Gpank1,
Ddx51, Esrrg, Golga4, Tefm, Mylk4, Ccn1, Otud4, Cxxc4, Ptprn, Ppil2, Polr3g, Mcur1, Rmnd5b, Ppp1r12a, Zfp408, Popdc2, Ncs1, Prkcsh, Ralb, Lrrc8a, Tada2a, Dhfr, Spag7, Nrp1, Rps6,
Acsl1, Ankrd17, Chchd5, Herc4, Cdc42bpb, Phip, Rsph6a, Atp5mc2, Slc38a6, Loxhd1, Adgrg3, Gabre, Sp140, Psmb6, Acvr1b, Slc35f2, Arhgap35, Akap13, Cdk5, Cav2, Syt3, Tex22, Uxt, Smim13, Usp14,
Lin9, Tubg1, Tbc1d31, Ccne1, Atg9b, Abr, Hs6st3, Gjc1, Tor1aip1, Uri1, Rapgef3, Cib2, Jak1, Rin2, Tmem50a, Zfp316, Elmo2, Shpk, Cxadr, Sema6a, Tmem39b, Eny2, Rin3, Pigu, Nts,
Slc39a12, Cpz, Itpk1, Adissp, Zfp780b, Mettl14, BC051019, Ecd, Cisd1, Nectin2, Ms4a7, Clint1, Ube2r2, Reg1, Nsd1, Zup1, Fam13b, Alkal2, Ccdc9b, Gdap1l1, Prss36, Tubb4a, Zc3h15, Golim4, Mr1,
Atp1b2, Serpinb7, Arsg, Asap3, Rnf216, Rrp1, Sec23ip, Mfn1, Zfp74, Gps1, Hdac2, Cbln4, Arid5b, Elfn1, Map4k4, Nr5a2, Fam20a, Cxcl16, Mgat5, Kctd5, Fbxl12, Abca3, Ebna1bp2, Tmcc1, Gas2l1,
Ncbp1, Ggact, Traf3ip3, Rc3h2, Rps14, Scgb3a2, Sdc1, Plac9, Drc2, Zfp454, Gm32766, Yipf3, Crnn, Sqle, Npy1r, Lmf2, Sytl1, Zcchc8, Stk11ip, Ncapd3, Rbck1, Nyap1, Elapor1, 1110038F14Rik, Dnah12,
Llph, Itga11, Rplp0, Zfp647, Wdr76, Ovol2, Elovl7, Nod2, Tafa2, Siral2, Kcnd2, Inf2, Zfp446, Ttc12, Sult1c2, Cdc42ep5, Mtrf1l, Mrps2, Brd9, Slc13a3, Atg5, Rps6kl1, Zkscan2, Cers5, Rufy2
